Transport in unclassified Lachnospiraceae (metagenomic species pangenome msp_1991)
Subsystem of Gut microbiome atlas model msp_1991, a genome-scale metabolic model of unclassified Lachnospiraceae (metagenomic species pangenome msp_1991). It holds 149 reactions.
The model file names no subsystems; reactions are grouped by the subsystem or pathway that their identifiers have in BiGG, VMH, KEGG or MetaCyc, so a group may be only a fragment of its pathway.

1. t_Cl
   Cl- [boundary] <-> Cl- [cytosol]

2. t_Sulfate
   Sulfate [boundary] <-> Sulfate [cytosol]

3. t_Cu2+
   Cu2+ [boundary] <-> Cu2+ [cytosol]

4. t_Mg
   Mg [boundary] <-> Mg [cytosol]

5. t_Ca2+
   Ca2+ [boundary] <-> Ca2+ [cytosol]

6. t_NH3
   NH3 [boundary] <-> NH3 [cytosol]

7. t_H2O
   H2O [boundary] <-> H2O [cytosol]

8. t_Biomass
   Biomass [boundary] <-> Biomass [cytosol]

9. t_D-Lactate
   D-Lactate [boundary] <-> D-Lactate [cytosol]

10. t_Ethanol
   Ethanol [boundary] <-> Ethanol [cytosol]

11. t_Formate
   Formate [boundary] <-> Formate [cytosol]

12. t_H2
   H2 [boundary] <-> H2 [cytosol]

13. t_L-Lactate
   L-Lactate [boundary] <-> L-Lactate [cytosol]

14. t_Nitrite
   Nitrite [boundary] <-> Nitrite [cytosol]

15. t_Phosphate
   Phosphate [boundary] <-> Phosphate [cytosol]

16. t_Propionate
   Propionate [boundary] <-> Propionate [cytosol]

17. t_O2
   O2 [boundary] <-> O2 [cytosol]

18. t_D-Glucose
   D-Glucose [boundary] <-> D-Glucose [cytosol]

19. t_CO2
   CO2 [boundary] <-> CO2 [cytosol]

20. t_Acetate
   Acetate [boundary] <-> Acetate [cytosol]

21. t_Succinate
   Succinate [boundary] <-> Succinate [cytosol]

22. t_H2S
   H2S [boundary] <-> H2S [cytosol]

23. t_Fe2
   Fe2+ [boundary] <-> Fe2+ [cytosol]

24. t_fe3
   fe3 [boundary] <-> fe3 [cytosol]

25. t_Acetaldehyde
   Acetaldehyde [boundary] <-> Acetaldehyde [cytosol]

26. t_Adenosine
   Adenosine [boundary] <-> Adenosine [cytosol]

27. t_AMP
   AMP [boundary] <-> AMP [cytosol]

28. t_BIOT
   BIOT [boundary] <-> BIOT [cytosol]

29. t_Choline
   Choline [boundary] <-> Choline [cytosol]

30. t_Cytidine
   Cytidine [boundary] <-> Cytidine [cytosol]

31. t_Cytosine
   Cytosine [boundary] <-> Cytosine [cytosol]

32. t_DAlanine
   D-Alanine [boundary] <-> D-Alanine [cytosol]

33. t_Deoxyadenosine
   Deoxyadenosine [boundary] <-> Deoxyadenosine [cytosol]

34. t_Deoxyguanosine
   Deoxyguanosine [boundary] <-> Deoxyguanosine [cytosol]

35. t_Deoxyinosine
   Deoxyinosine [boundary] <-> Deoxyinosine [cytosol]

36. t_Deoxyuridine
   Deoxyuridine [boundary] <-> Deoxyuridine [cytosol]

37. t_DRibose
   D-Ribose [boundary] <-> D-Ribose [cytosol]

38. t_Glycerol
   Glycerol [boundary] <-> Glycerol [cytosol]

39. t_GSH
   GSH [boundary] <-> GSH [cytosol]

40. t_Guanine
   Guanine [boundary] <-> Guanine [cytosol]

41. t_H2S2O3
   H2S2O3 [boundary] <-> H2S2O3 [cytosol]

42. t_Heme
   Heme [boundary] <-> Heme [cytosol]

43. t_Homocysteine
   Homocysteine [boundary] <-> Homocysteine [cytosol]

44. t_HYXN
   HYXN [boundary] <-> HYXN [cytosol]

45. t_Inosine
   Inosine [boundary] <-> Inosine [cytosol]

46. t_LACT
   LACT [boundary] <-> LACT [cytosol]

47. t_LAlanine
   L-Alanine [boundary] <-> L-Alanine [cytosol]

48. t_LArabinose
   L-Arabinose [boundary] <-> L-Arabinose [cytosol]

49. t_LArginine
   L-Arginine [boundary] <-> L-Arginine [cytosol]

50. t_LAsparagine
   L-Asparagine [boundary] <-> L-Asparagine [cytosol]

51. t_LAspartate
   L-Aspartate [boundary] <-> L-Aspartate [cytosol]

52. t_LCysteine
   L-Cysteine [boundary] <-> L-Cysteine [cytosol]

53. t_LGlutamate
   L-Glutamate [boundary] <-> L-Glutamate [cytosol]

54. t_LGlutamine
   L-Glutamine [boundary] <-> L-Glutamine [cytosol]

55. t_LHistidine
   L-Histidine [boundary] <-> L-Histidine [cytosol]

56. t_LInositol
   L-Inositol [boundary] <-> L-Inositol [cytosol]

57. t_LIsoleucine
   L-Isoleucine [boundary] <-> L-Isoleucine [cytosol]

58. t_LLeucine
   L-Leucine [boundary] <-> L-Leucine [cytosol]

59. t_LLysine
   L-Lysine [boundary] <-> L-Lysine [cytosol]

60. t_LMethionine
   L-Methionine [boundary] <-> L-Methionine [cytosol]

61. t_LPhenylalanine
   L-Phenylalanine [boundary] <-> L-Phenylalanine [cytosol]

62. t_LThreonine
   L-Threonine [boundary] <-> L-Threonine [cytosol]

63. t_LTryptophan
   L-Tryptophan [boundary] <-> L-Tryptophan [cytosol]

64. t_LTyrosine
   L-Tyrosine [boundary] <-> L-Tyrosine [cytosol]

65. t_LValine
   L-Valine [boundary] <-> L-Valine [cytosol]

66. t_Maltose
   Maltose [boundary] <-> Maltose [cytosol]

67. t_Niacin
   Niacin [boundary] <-> Niacin [cytosol]

68. t_Ornithine
   Ornithine [boundary] <-> Ornithine [cytosol]

69. t_PPi
   PPi [boundary] <-> PPi [cytosol]

70. t_Pyridoxol
   Pyridoxol [boundary] <-> Pyridoxol [cytosol]

71. t_XAN
   XAN [boundary] <-> XAN [cytosol]

72. t_5Deoxyadenosine
   5'-Deoxyadenosine [boundary] <-> 5'-Deoxyadenosine [cytosol]

73. t_Acetoacetate
   Acetoacetate [boundary] <-> Acetoacetate [cytosol]

74. t_Citrate
   Citrate [boundary] <-> Citrate [cytosol]

75. t_CysGly
   Cys-Gly [boundary] <-> Cys-Gly [cytosol]

76. t_Glycine
   Glycine [boundary] <-> Glycine [cytosol]

77. t_Glycolaldehyde
   Glycolaldehyde [boundary] <-> Glycolaldehyde [cytosol]

78. t_LProline
   L-Proline [boundary] <-> L-Proline [cytosol]

79. t_Methanol
   Methanol [boundary] <-> Methanol [cytosol]

80. t_NAcetylDglucosamine
   N-Acetyl-D-glucosamine [boundary] <-> N-Acetyl-D-glucosamine [cytosol]

81. t_Putrescine
   Putrescine [boundary] <-> Putrescine [cytosol]

82. t_Pyridoxal
   Pyridoxal [boundary] <-> Pyridoxal [cytosol]

83. t_Riboflavin
   Riboflavin [boundary] <-> Riboflavin [cytosol]

84. t_Salicin
   Salicin [boundary] <-> Salicin [cytosol]

85. t_Sorbitol
   Sorbitol [boundary] <-> Sorbitol [cytosol]

86. t_Spermidine
   Spermidine [boundary] <-> Spermidine [cytosol]

87. t_Sucrose
   Sucrose [boundary] <-> Sucrose [cytosol]

88. t_Taurine
   Taurine [boundary] <-> Taurine [cytosol]

89. t_Thiamin
   Thiamin [boundary] <-> Thiamin [cytosol]

90. t_Thymidine
   Thymidine [boundary] <-> Thymidine [cytosol]

91. t_TRHL
   TRHL [boundary] <-> TRHL [cytosol]

92. t_Uracil
   Uracil [boundary] <-> Uracil [cytosol]

93. t_Uridine
   Uridine [boundary] <-> Uridine [cytosol]

94. t_Ursin
   Ursin [boundary] <-> Ursin [cytosol]

95. t_Mn2+
   Mn2+ [boundary] <-> Mn2+ [cytosol]

96. t_Formaldehyde
   Formaldehyde [boundary] <-> Formaldehyde [cytosol]

97. t_Fumarate
   Fumarate [boundary] <-> Fumarate [cytosol]

98. t_Oxidized glutathione
   Oxidized glutathione [boundary] <-> Oxidized glutathione [cytosol]

99. t_Adenine
   Adenine [boundary] <-> Adenine [cytosol]

100. t_Nicotinamide
   Nicotinamide [boundary] <-> Nicotinamide [cytosol]

101. t_4-Hydroxybenzoate
   4-Hydroxybenzoate [boundary] <-> 4-Hydroxybenzoate [cytosol]

102. t_Co2+
   Co2+ [boundary] <-> Co2+ [cytosol]

103. t_D-Glutamate
   D-Glutamate [boundary] <-> D-Glutamate [cytosol]

104. t_Chorismate
   Chorismate [boundary] <-> Chorismate [cytosol]

105. t_Folate
   Folate [boundary] <-> Folate [cytosol]

106. t_Siroheme
   Siroheme [boundary] <-> Siroheme [cytosol]

107. t_Menaquinone 7
   Menaquinone 7 [boundary] <-> Menaquinone 7 [cytosol]

108. NADH dehydrogenase (menaquinone-7 & 4 protons) (rxn13727), EC 1.6.5.3
   NADH [cytosol] + 5 H+ [cytosol] + Menaquinone 7 [cytosol] -> NAD [cytosol] + mql7 [cytosol] + 4 H+ [extracellularC]

109. NADH dehydrogenase (Menaquinone 7 & 2 protons) (rxn12665)
   NADH [cytosol] + 3 H+ [cytosol] + Menaquinone 7 [cytosol] -> NAD [cytosol] + mql7 [cytosol] + 2 H+ [extracellularC]

110. t_2-Demethylmenaquinone 8
   2-Demethylmenaquinone 8 [boundary] <-> 2-Demethylmenaquinone 8 [cytosol]

111. NADH dehydrogenase (demethylmenaquinone-8 & 3 protons) (periplasm) (rxn08974), EC 1.6.5.3
   NADH [cytosol] + 2-Demethylmenaquinone 8 [cytosol] + H+ [extracellularC] -> NAD [cytosol] + 2-Demethylmenaquinol 8 [cytosol]

112. NADH dehydrogenase (demethylmenaquinone-8 & 2.8 protons) (rxn10124), EC 1.6.5.3
   NADH [cytosol] + 3.8 H+ [cytosol] + 2-Demethylmenaquinone 8 [cytosol] -> NAD [cytosol] + 2-Demethylmenaquinol 8 [cytosol] + 2.8 H+ [extracellularC]

113. t_Menaquinone 8
   Menaquinone 8 [boundary] <-> Menaquinone 8 [cytosol]

114. NADH dehydrogenase (menaquinone-8 & 3 protons) (periplasm) (rxn08973), EC 1.6.5.3
   NADH [cytosol] + 4 H+ [cytosol] + Menaquinone 8 [cytosol] -> NAD [cytosol] + Menaquinol 8 [cytosol] + 3 H+ [extracellularC]

115. NADH dehydrogenase (menaquinone-8 & 2 protons) (rxn10123), EC 1.6.5.3
   NADH [cytosol] + 3 H+ [cytosol] + Menaquinone 8 [cytosol] -> NAD [cytosol] + Menaquinol 8 [cytosol] + 2 H+ [extracellularC]

116. t_Ubiquinone-8
   Ubiquinone-8 [boundary] <-> Ubiquinone-8 [cytosol]

117. t_2-Oxobutyrate
   2-Oxobutyrate [boundary] <-> 2-Oxobutyrate [cytosol]

118. t_3MOP
   3MOP [boundary] <-> 3MOP [cytosol]

119. t_ABEE
   ABEE [boundary] <-> ABEE [cytosol]

120. t_Neu5Ac
   Neu5Ac [boundary] <-> Neu5Ac [cytosol]

121. t_Glycerol-3-phosphate
   Glycerol-3-phosphate [boundary] <-> Glycerol-3-phosphate [cytosol]

122. t_H+
   H+ [boundary] <-> H+ [cytosol]

123. t_indol
   indol [boundary] <-> indol [cytosol]

124. t_Nicotinamide ribonucleotide
   Nicotinamide ribonucleotide [boundary] <-> Nicotinamide ribonucleotide [cytosol]

125. t_PAN
   PAN [boundary] <-> PAN [cytosol]

126. t_Pyridoxal phosphate
   Pyridoxal phosphate [boundary] <-> Pyridoxal phosphate [cytosol]

127. t_Zn2+
   Zn2+ [boundary] <-> Zn2+ [cytosol]

128. t_1,2-Diacyl-sn-glycerol dioctadecanoyl
   1,2-Diacyl-sn-glycerol dioctadecanoyl [boundary] <-> 1,2-Diacyl-sn-glycerol dioctadecanoyl [cytosol]

129. t_meso-2,6-Diaminopimelate
   meso-2,6-Diaminopimelate [boundary] <-> meso-2,6-Diaminopimelate [cytosol]

130. t_L-Serine
   L-Serine [boundary] <-> L-Serine [cytosol]

131. t_D-Fructose
   D-Fructose [boundary] <-> D-Fructose [cytosol]

132. t_D-Mannose
   D-Mannose [boundary] <-> D-Mannose [cytosol]

133. t_beta D-Galactose
   beta D-Galactose [boundary] <-> beta D-Galactose [cytosol]

134. t_L-Fucose
   L-Fucose [boundary] <-> L-Fucose [cytosol]

135. t_Arabinan
   Arabinan [boundary] <-> Arabinan [cytosol]

136. t_Starch
   Starch [boundary] <-> Starch [cytosol]

137. t_octanoate
   octanoate [boundary] <-> octanoate [cytosol]

138. t_Melibiose
   Melibiose [boundary] <-> Melibiose [cytosol]

139. t_Amylose
   Amylose [boundary] <-> Amylose [cytosol]

140. t_Raffinose_Melitose
   Melitose [boundary] <-> Melitose [cytosol]

141. t_Isovaleric_acid
   Isovaleric acid [boundary] <-> Isovaleric acid [cytosol]

142. t_H2O2
   H2O2 [boundary] <-> H2O2 [cytosol]

143. t_Nitric_oxide
   NO [boundary] <-> NO [cytosol]

144. NADH dehydrogenase (ubiquinone-8 & 3 protons) (periplasm) (rxn08972), EC 1.6.5.3
   NADH [cytosol] + 4 H+ [cytosol] + Ubiquinone-8 [cytosol] -> NAD [cytosol] + Ubiquinol-8 [cytosol] + 3 H+ [extracellularC]

145. NADH:ubiquinone oxidoreductase (rxn06111), EC 1.6.5.3, 1.6.99.3
   QH2 [cytosol] -> Q [cytosol] + 2 H+ [extracellularC]

146. NADH dehydrogenase (ubiquinone-8 & 4 protons) (rxn13726), EC 1.6.5.3
   NADH [cytosol] + 5 H+ [cytosol] + Ubiquinone-8 [cytosol] -> NAD [cytosol] + Ubiquinol-8 [cytosol] + 4 H+ [extracellularC]

147. NADH dehydrogenase (methylmenaquinone-7 & 4 protons) (rxn13729), EC 1.6.5.3
   NADH [cytosol] + 5 H+ [cytosol] + methylmenaquinone 7 [cytosol] -> NAD [cytosol] + methymenaquinol 7 [cytosol] + 4 H+ [extracellularC]

148. NADH dehydrogenase (ubiquinone-8 & 3.5 protons) (rxn10122), EC 1.6.5.3
   NADH [cytosol] + 4.5 H+ [cytosol] + Ubiquinone-8 [cytosol] -> NAD [cytosol] + Ubiquinol-8 [cytosol] + 3.5 H+ [extracellularC]

149. t_Sulfite
   Sulfite [boundary] <-> Sulfite [cytosol]